Organism: Oryza sativa ssp. japonica
Source: MapMan bin assignment (PLAZA 5.0)

Protein (15):
- LOC4337349 (reticulon-like protein B11)
- LOC9271780 (reticulon-like protein B12)
- LOC9272248 (reticulon-like protein B9)
- LOC4328956 (reticulon-like protein B2)
- LOC4342374 (reticulon-like protein B8)
- LOC4325472 (reticulon-like protein B9)
- LOC107275908 (reticulon-like protein B9)
- LOC4339382 (reticulon-like protein B1)
- LOC4327874 (reticulon-like protein B1)
- LOC4335583 (reticulon-like protein B12)
- LOC4334319 (reticulon-like protein B8)
- LOC4338381 (reticulon-like protein B1)
- LOC4326742 (reticulon-like protein B1)
- LOC4332765 (reticulon-like protein B16)
- LOC4341121 (reticulon-like protein B2)

Tubulae formation factor (3):
- LOC4326314 (protein ROOT HAIR DEFECTIVE 3-like)
- LOC4350788 (protein ROOT HAIR DEFECTIVE 3 homolog 2-like)
- LOC4352733 (protein ROOT HAIR DEFECTIVE 3 homolog 1-like)

Regulatory E3 ubiquitin protein ligase (3):
LOC4330055, LOC4337370, Os02g0830300

Body formation factor (4):
- LOC107275744 (uncharacterized protein At4g15545)
- LOC4333628 (uncharacterized protein At4g15545)
- LOC4336994 (uncharacterized protein At4g15545)
- LOC4338755 (uncharacterized protein At4g15545)

MapMan bin: Cell cycle organisation > cytokinesis > endoplasmic reticulum (ER) reorganisation
Identifier: 13.4.5
Parent bin: Cell cycle organisation > cytokinesis
Child terms with annotated genes: Cell cycle organisation > cytokinesis > endoplasmic reticulum (ER) reorganisation > ER-associated protein (Reticulon) (15); Cell cycle organisation > cytokinesis > endoplasmic reticulum (ER) reorganisation > ER tubulae formation factor (RHD3/RL) (3); Cell cycle organisation > cytokinesis > endoplasmic reticulum (ER) reorganisation > regulatory E3 ubiquitin protein ligase (LUNAPARK) (3); Cell cycle organisation > cytokinesis > endoplasmic reticulum (ER) reorganisation > ER body formation factor (NAIP) (4)
